AGORA2 Edwardsiella tarda FL95 01: Inositol phosphate metabolism
Organism: Edwardsiella tarda FL95 01
3 reactions and 1 gene.

- H2O + 1D-myo-inositol 1-phosphate(2-) -> myo-inositol + phosphate in the cytosol. Myo-Inositol 1-Phosphatase (EC 3.1.3.25), encoded by Edwardsiella_tarda_FL95_01__.RAST.CDS.638.
- H2O + 1D-myo-inositol 3-phosphate(2-) -> myo-inositol + phosphate in the cytosol. Myo-Inositol 3-Phosphatase (EC 3.1.3.25), encoded by Edwardsiella_tarda_FL95_01__.RAST.CDS.638.
- H2O + 1D-myo-inositol 4-phosphate(2-) -> myo-inositol + phosphate in the cytosol. Myo-Inositol 4-Phosphatase (EC 3.1.3.25), encoded by Edwardsiella_tarda_FL95_01__.RAST.CDS.638.